MapMan bin: Protein modification > phosphorylation > protein aspartate phosphatase superfamily
Species: Quercus lobata
Database: MapMan bin assignment (PLAZA 5.0)
Identifier: 18.4.26
Parent bin: Protein modification > phosphorylation
Child terms with annotated genes: Protein modification > phosphorylation > protein aspartate phosphatase superfamily > FCP phosphatase families (24); Protein modification > phosphorylation > protein aspartate phosphatase superfamily > phosphatase (EYA) (1)

Protein modification > phosphorylation > protein aspartate phosphatase superfamily > FCP phosphatase families (24):
- LOC115951299 (CTD nuclear envelope phosphatase 1 homolog)
- TIM50 (Haloacid dehalogenase-like hydrolase (HAD) superfamily protein)
- LOC115962556 (RNA polymerase II C-terminal domain phosphatase-like 4)
- QL07p040759
- QL10p015487
- LOC115976278 (uncharacterized LOC115976278)
- LOC115952280 (CTD nuclear envelope phosphatase 1 homolog)
- LOC115992031 (probable C-terminal domain small phosphatase)
- LOC115964374 (RNA polymerase II C-terminal domain phosphatase-like 4)
- QL02p093012
- CPL3 (C-terminal domain phosphatase-like 3)
- LOC115965951 (RNA polymerase II C-terminal domain phosphatase-like 4)
- QL10p015492
- LOC115964373 (RNA polymerase II C-terminal domain phosphatase-like 4)
- SSP4 (SCP1-like small phosphatase 4)
- QL10p015468
- QL10p015483
- QL05p039486
- LOC115955376 (Haloacid dehalogenase-like hydrolase (HAD) superfamily protein)
- LOC115977528 (ubiquitin family protein)
- QL93p0356_0092
- LOC115963105 (uncharacterized LOC115963105)
- SSP5 (SCP1-like small phosphatase 5)
- QL04p076171

Protein modification > phosphorylation > protein aspartate phosphatase superfamily > phosphatase (EYA) (1):
QL12p006104
